# DNA damage response > base excision repair (BER) > apurinic/apyrimidinic (AP) endonuclease activities > AP-endonuclease (APE2)

Organism: Oryza sativa ssp. japonica
Source: MapMan bin assignment (PLAZA 5.0)

Genes assigned to this bin (1):
- LOC4347697 (DNA-(apurinic or apyrimidinic site) endonuclease 2)

Identifier: 14.5.10.2
Parent bin: DNA damage response > base excision repair (BER) > apurinic/apyrimidinic (AP) endonuclease activities
